EMBL GEMs Bacillus eiseniae FJAT 2352: Alternate Carbon Metabolism
Organism: Bacillus eiseniae FJAT 2352
69 reactions and 75 genes.
The model file names no subsystems; reactions are grouped by the subsystem or pathway that their identifiers have in BiGG, VMH, KEGG or MetaCyc, so a group may be only a fragment of its pathway.

1. S-Propane-1,2-diol facilitated transport (12PPDt)
   (S)-Propane-1,2-diol [extracellular space] <-> (S)-Propane-1,2-diol [cytosol]

2. Lacaldehyde reductase (S-propane-1,2-diol forming) (LCARS), EC 1.1.1.77
   H+ + L-Lactaldehyde + NADH <-> (S)-Propane-1,2-diol + NAD+  (cytosol)
   Genes: WP_066189480.1 or WP_066191995.1 or WP_066198903.1 or WP_083957105.1

3. 2hh24dd hydratase (2HH24DDH1)
   H2O + 2-Hydroxyhepta-2-4-dienedioate -> 2,4-Dihydroxyhept-2-enedioate  (cytosol)
   Genes: WP_066198384.1

4. 2,4-dihydroxyhept-2-ene-1,7-dioic acid aldolase (DHEDAA), EC 4.1.2.52
   2,4-Dihydroxyhept-2-enedioate -> Pyruvate + Succinic semialdehyde  (cytosol)

5. Methylisocitrate lyase (MCITL2), EC 4.1.3.30
   Methylisocitrate <-> Pyruvate + Succinate  (cytosol)
   Genes: WP_066193661.1

6. Propanoyl-CoA: succinate CoA-transferase (PPCSCT), EC 2.8.3.1
   Propanoyl-CoA + Succinate -> Propionate (n-C3:0) + Succinyl-CoA  (cytosol)
   Genes: WP_066195038.1

7. Acetate-CoA ligase (ADP-forming) (ACCOAL), EC 6.2.1.13
   ATP + CoA + Propionate (n-C3:0) -> ADP + Phosphate + Propanoyl-CoA  (cytosol)
   Genes: WP_083957313.1

8. 2-methylcitrate synthase (MCITS), EC 2.3.3.5
   H2O + Oxaloacetate + Propanoyl-CoA -> 2-Methylcitrate + CoA + H+  (cytosol)
   Genes: WP_066193657.1

9. Phosphate acetyltransferase (PTA2), EC 2.3.1.8
   Phosphate + Propanoyl-CoA -> CoA + Propanoyl phosphate  (cytosol)
   Genes: WP_066189055.1

10. Propionate kinase (PPAKr), EC 2.7.2.15
   ADP + Propanoyl phosphate <-> ATP + Propionate (n-C3:0)  (cytosol)
   Genes: WP_066191300.1

11. Methylmalonyl-CoA mutase (MMM)
   Succinyl-CoA -> (S)-Methylmalonyl-CoA  (cytosol)
   Genes: WP_066201008.1

12. Methylmalonyl-CoA decarboxylase (MMCD), EC 4.1.1.9
   H+ + (S)-Methylmalonyl-CoA -> CO2 + Propanoyl-CoA  (cytosol)

13. Methylmalonyl-CoA epimerase (MME), EC 5.1.99.1
   (R)-Methylmalonyl-CoA <-> (S)-Methylmalonyl-CoA  (cytosol)
   Genes: WP_066200988.1 or WP_083957451.1

14. Methylmalonyl-CoA mutase (MMM2), EC 5.4.99.2
   Succinyl-CoA -> (R)-Methylmalonyl-CoA  (cytosol)
   Genes: WP_066201008.1 or (WP_066201008.1 and WP_066201012.1)

15. 5-dehydro-D-gluconate reductase (5DGLCNR), EC 1.1.1.69
   5-Dehydro-D-gluconate + H+ + NADPH <-> D-Gluconate + NADP+  (cytosol)
   Genes: WP_066197735.1

16. Alcohol dehydrogenase (glycerol) (ALCD19), EC 1.1.1.72
   D-Glyceraldehyde + H+ + NADH <-> Glycerol + NAD+  (cytosol)
   Genes: WP_066191995.1

17. Glycerol dehydrogenase (GLYCDx), EC 1.1.1.6
   Glycerol + NAD+ -> Dihydroxyacetone + H+ + NADH  (cytosol)
   Genes: WP_066190341.1 or WP_066193500.1

18. Glycerol kinase (GLYK), EC 2.7.1.30
   ATP + Glycerol -> ADP + Glycerol 3-phosphate + H+  (cytosol)
   Genes: WP_066199683.1

19. Alcohol dehydrogenase (butanol) (ALCD4), EC 1.1.1, 1.1.1.-
   NAD+ + Butanol <-> Butanal + H+ + NADH  (cytosol)
   Genes: WP_066191995.1

20. Aldehyde dehydrogenase (butanal, NAD) (ALDD4)
   Butanal + H2O + NAD+ -> Butyrate (n-C4:0) + 2 H+ + NADH  (cytosol)
   Genes: WP_066193923.1 or WP_066198576.1

21. Butyraldehyde:ferredoxin oxidoreductase (BUTAFDOR)
   Butanal + H2O + Ferredoxin (oxidized form 4:2) <-> Butyrate (n-C4:0) + 3 H+ + Ferredoxin (reduced form 4:2)  (cytosol)

22. Acetyl-CoA:butyrate-CoA transferase (BUTCT), EC 2.8.3.8
   Acetyl-CoA + Butyrate (n-C4:0) -> Acetate + Butanoyl-CoA  (cytosol)
   Genes: WP_066193583.1 and WP_066200161.1

23. 4-methyl-2-oxopentaoate dehydrogenase (ferredoxin) (VOR1b)
   4-Methyl-2-oxopentanoate + CoA + Ferredoxin (oxidized form 4:2) <-> CO2 + H+ + Isovaleryl-CoA + Ferredoxin (reduced form 4:2)  (cytosol)

24. N-acetyl-D-mannosamine kinase (AMANK), EC 2.7.1.60
   N-Acetyl-D-mannosamine + ATP -> N-Acetyl-D-mannosamine 6-phosphate + ADP + H+  (cytosol)
   Genes: WP_066189931.1

25. N-acetylmannosamine 6-phosphate epimerase (AMANAPEr), EC 5.1.3.9
   N-Acetyl-D-mannosamine 6-phosphate <-> N-Acetyl-D-glucosamine 6-phosphate  (cytosol)

26. N-acetylglucosamine-6-phosphate deacetylase (AGDC), EC 3.5.1.25
   N-Acetyl-D-glucosamine 6-phosphate + H2O -> Acetate + D-Glucosamine 6-phosphate  (cytosol)
   Genes: WP_066189928.1

27. L-fucose isomerase (ARABDI), EC 5.3.1.3
   D Arabinose <-> D-Ribulose  (cytosol)
   Genes: WP_066197324.1

28. 3,5-cyclic-nucleotide phosphodiesterase (CDGUNPD)
   H2O + Cyclic diguanosine monophosphate -> H+ + 5-Phosphoguanylyl(3->5)guanosine  (cytosol)
   Genes: WP_066188531.1 or WP_066189008.1 or WP_066189757.1 or WP_066194798.1 or WP_083957336.1

29. 2-dehydro-3-deoxygluconokinase (DDGLK), EC 2.7.1.45
   2-Dehydro-3-deoxy-D-gluconate + ATP -> 2-Dehydro-3-deoxy-D-gluconate 6-phosphate + ADP + H+  (cytosol)
   Genes: WP_066198299.1

30. Deoxyribokinase (DRBK), EC 2.7.1.15
   ATP + Deoxyribose -> 2-Deoxy-D-ribose 5-phosphate + ADP + H+  (cytosol)
   Genes: WP_066199741.1

31. Deoxyribose-phosphate aldolase (DRPA), EC 4.1.2.4
   2-Deoxy-D-ribose 5-phosphate -> Acetaldehyde + Glyceraldehyde 3-phosphate  (cytosol)
   Genes: WP_066193906.1 or WP_066201346.1

32. Aldehyde dehydrogenase (acetaldehyde, NAD) (ALDD2x), EC 1.2.1.5
   Acetaldehyde + H2O + NAD+ -> Acetate + 2 H+ + NADH  (cytosol)
   Genes: WP_066189436.1 or WP_066193923.1 or WP_066198576.1 or WP_066198903.1 or WP_083957179.1 or (WP_066197586.1 and WP_066198903.1)

33. Tagatose-bisphosphate aldolase (TGBPA), EC 4.1.2.40
   D-Tagatose 1,6-biphosphate <-> Dihydroxyacetone phosphate + Glyceraldehyde 3-phosphate  (cytosol)

34. Alkaline phosphatase (ALKP), EC 3.1.3.2
   Dihydroxyacetone phosphate + H2O -> Dihydroxyacetone + Phosphate  (cytosol)
   Genes: WP_083957259.1

35. Phosphopentomutase 2 (deoxyribose) (PPM2), EC 5.4.2.7
   2-Deoxy-D-ribose 1-phosphate <-> 2-Deoxy-D-ribose 5-phosphate  (cytosol)
   Genes: WP_066200801.1

36. Formyl-CoA Transferase (FORCT), EC 2.8.3.16
   Formyl-CoA + Oxalate <-> Formate + Oxalyl-CoA  (cytosol)
   Genes: WP_066197530.1 or WP_066200221.1

37. Fructose-1-phosphate kinase (FRUK), EC 2.7.1.56
   ATP + D-Fructose 1-phosphate -> ADP + D-Fructose 1,6-bisphosphate + H+  (cytosol)
   Genes: WP_066199451.1

38. Galactitol-1-phosphate dehydrogenase (GLTPD), EC 1.1.1.251, 1.1.1.
   Galactitol 1-phosphate + NAD+ <-> H+ + NADH + D-Tagatose 6-phosphate  (cytosol)

39. Phosphofructokinase (PFK_2), EC 2.7.1.56
   ATP + D-Tagatose 6-phosphate -> ADP + H+ + D-Tagatose 1,6-biphosphate  (cytosol)
   Genes: WP_066191404.1

40. Hexokinase (D-fructose:ATP) (HEX7), EC 2.7.1.4
   ATP + D-Fructose -> ADP + D-Fructose 6-phosphate + H+  (cytosol)
   Genes: WP_066199009.1

41. Hydroxypyruvate reductase (NADH) (HPYRRx), EC 1.1.1.81
   H+ + Hydroxypyruvate + NADH -> (R)-Glycerate + NAD+  (cytosol)
   Genes: WP_066190519.1 or WP_066198603.1

42. Tartronate semialdehyde reductase (TRSARr), EC 1.1.1.60
   2-Hydroxy-3-oxopropanoate + H+ + NADH <-> (R)-Glycerate + NAD+  (cytosol)
   Genes: WP_083957125.1

43. Hydroxypyruvate reductase (NADPH) (HPYRRy), EC 1.1.1.81
   H+ + Hydroxypyruvate + NADPH -> (R)-Glycerate + NADP+  (cytosol)
   Genes: WP_066190519.1

44. Lactaldehyde dehydrogenase (LCADi), EC 1.2.1.22
   H2O + L-Lactaldehyde + NAD+ -> 2 H+ + L-Lactate + NADH  (cytosol)
   Genes: WP_066193923.1 or WP_066198576.1

45. Malate decarboxylating oxidoreductase (decarboxylating) (MALDDH), EC 1.1.1.83
   D-Malate + NAD+ -> CO2 + NADH + Pyruvate  (cytosol)
   Genes: WP_066201613.1

46. Maltodextrin glucosidase (maltotetraose) (MLTG2)
   H2O + Maltotetraose -> D-Glucose + Maltotriose  (cytosol)
   Genes: WP_066196044.1

47. Maltodextrin glucosidase (maltotriose) (MLTG1), EC 3.2.1.20
   H2O + Maltotriose -> D-Glucose + Maltose  (cytosol)
   Genes: WP_066196044.1

48. 2-oxopent-4-enoate hydratase (OP4ENH), EC 4.2.1.80
   H2O + 2-Oxopent-4-enoate -> 4-Hydroxy-2-oxopentanoate  (cytosol)
   Genes: WP_066198384.1

49. 4-hydroxy-2-oxopentanoate aldolase (HOPNTAL), EC 4.1.3.39
   4-Hydroxy-2-oxopentanoate -> Acetaldehyde + Pyruvate  (cytosol)
   Genes: WP_066193433.1

50. Phenylacetate-CoA ligase (PACCOAL), EC 6.2.1.30
   ATP + CoA + Phenylacetic acid -> AMP + Phenylacetyl-CoA + Diphosphate  (cytosol)
   Genes: WP_066190365.1

51. Ring 1,2-phenylacetyl-CoA epoxidase (NADPH) (PACCOAE)
   H+ + NADPH + O2 + Phenylacetyl-CoA -> H2O + NADP+ + Ring 1,2-epoxyphenylacetyl-CoA  (cytosol)

52. Ring 1,2-epoxyphenylacetyl-CoA isomerase (oxepin-CoA forming) (REPHACCOAI)
   Ring 1,2-epoxyphenylacetyl-CoA <-> 2-oxepin-2(3H)-ylideneacetyl-CoA  (cytosol)
   Genes: WP_066198028.1

53. Oxepin-CoA hydrolase/ 3-oxo-5,6-dehydrosuberyl-CoA semialdehyde dehydrogenase (NADP+) (OXCOAHDH)
   2-oxepin-2(3H)-ylideneacetyl-CoA + 2 H2O + NADP+ -> 3-oxo-5,6-dehydrosuberyl-CoA + 2 H+ + NADPH  (cytosol)
   Genes: WP_066201806.1

54. 3-oxo-5,6-dehydrosuberyl-CoA thiolase (OXDHCOAT), EC 2.3.1.223
   3-oxo-5,6-dehydrosuberyl-CoA + CoA -> 2,3-dehydroadipyl-CoA + Acetyl-CoA  (cytosol)
   Genes: WP_066193587.1 and WP_066198028.1

55. 2,3-dehydroadipyl-CoA hydratase (DHACOAH), EC 4.2.1.17
   2,3-dehydroadipyl-CoA + H2O <-> (3S)-3-Hydroxyadipyl-CoA  (cytosol)
   Genes: WP_066196903.1 or WP_066199478.1

56. 3-hydroxyadipyl-CoA dehydrogenase (NAD+) (HADPCOADH3), EC 1.1.1.35
   (3S)-3-Hydroxyadipyl-CoA + NAD+ <-> H+ + NADH + 3-Oxoadipyl-CoA  (cytosol)
   Genes: WP_066193591.1 or WP_066199491.1

57. Acetyl-CoA:acetoacetyl-CoA transferase (ACACCT), EC 2.8.3.8
   Acetoacetate + Acetyl-CoA -> Acetoacetyl-CoA + Acetate  (cytosol)
   Genes: WP_066193583.1 and WP_066200161.1

58. Acetyl-CoA:hexanoate-CoA transferase (HXCT), EC 2.8.3.8
   Acetyl-CoA + Hexanoate (n-C6:0) -> Acetate + Hexanoyl-CoA (n-C6:0CoA)  (cytosol)
   Genes: WP_066193583.1 and WP_066200161.1

59. Phosphoglycolate phosphatase (PGLYCP), EC 3.1.3.18
   2-Phosphoglycolate + H2O -> Glycolate + Phosphate  (cytosol)
   Genes: WP_066189939.1 or WP_066194194.1 or WP_066194829.1 or WP_083957329.1

60. Glycolate oxidase (GLYCTO2)
   Glycolate + Ubiquinone-8 -> Glyoxylate + Ubiquinol-8  (cytosol)
   Genes: WP_066199294.1 and WP_066199296.1 and WP_066199299.1

61. Glycolate oxidase (GLYCTO3)
   Glycolate + Menaquinone 8 -> Glyoxylate + Menaquinol 8  (cytosol)
   Genes: WP_066199294.1 and WP_066199296.1 and WP_066199299.1

62. Glycolate oxidase (GLYCTO4)
   2-Demethylmenaquinone 8 + Glycolate -> 2-Demethylmenaquinol 8 + Glyoxylate  (cytosol)
   Genes: WP_066199294.1 and WP_066199296.1 and WP_066199299.1

63. Phosphoglucomutase (PGMT), EC 5.4.2.5
   D-Glucose 1-phosphate <-> D-Glucose 6-phosphate  (cytosol)
   Genes: WP_066192387.1

64. Phosphomannomutase (PMANM), EC 5.4.2.8
   D-Mannose 1-phosphate <-> D-Mannose 6-phosphate  (cytosol)
   Genes: WP_066195719.1

65. Mannose 6-phosphate phosphatase (MN6PP)
   H2O + D-Mannose 6-phosphate -> D-Mannose + Phosphate  (cytosol)
   Genes: WP_066190511.1

66. Hexokinase (D-mannose:ATP) (HEX4), EC 2.7.1.7
   ATP + D-Mannose -> ADP + H+ + D-Mannose 6-phosphate  (cytosol)

67. Phosphopentomutase (PPM), EC 5.4.2, 5.4.2.2, 5.4.2.7
   Alpha-D-Ribose 1-phosphate <-> Alpha-D-Ribose 5-phosphate  (cytosol)
   Genes: WP_066200801.1

68. Ribokinase (RBK), EC 2.7.1.15
   ATP + D-Ribose -> ADP + H+ + Alpha-D-Ribose 5-phosphate  (cytosol)
   Genes: WP_066195254.1 or WP_066199741.1

69. UDPglucose 4-epimerase (UDPG4E), EC 5.1.3.2
   UDPglucose <-> UDPgalactose  (cytosol)
   Genes: WP_066189471.1 or WP_066190766.1 or WP_066190785.1 or WP_066197797.1 or WP_066198091.1